Tricarboxylic acid cycle in Chlorobaculum parvum NCIB 8327

Class: Carbohydrate metabolism. Proteins placed by automatic annotation (unreviewed entries).

Sub-pathway: isocitrate from oxaloacetate
Step 1 of 2: citrate synthase (unknown stereospecificity) (EC 2.3.3.16); citrate (Si)-synthase (EC 2.3.3.1). Genes: Cpar_0368 (B3QL04)
  oxaloacetate + acetyl-CoA + H2O = citrate + CoA + H(+) [RHEA:16845]
Step 2 of 2: aconitate hydratase (EC 4.2.1.3); 2-methylisocitrate dehydratase (EC 4.2.1.99). Genes: Cpar_1438 (B3QPI4)
  citrate = D-threo-isocitrate [RHEA:10336]
  (2S,3R)-3-hydroxybutane-1,2,3-tricarboxylate = 2-methyl-cis-aconitate + H2O [RHEA:17941]

Sub-pathway: succinate from succinyl-CoA (ligase route)
Step 1 of 1: succinate--CoA ligase (ADP-forming) (EC 6.2.1.5); succinate--CoA ligase (GDP-forming) (EC 6.2.1.4). Genes: sucD (Cpar_1765, B3QQF4)
  succinate + ATP + CoA = succinyl-CoA + ADP + phosphate [RHEA:17661]
  GTP + succinate + CoA = succinyl-CoA + GDP + phosphate [RHEA:22120]

Not placed at a step:
Other members. Genes: Cpar_1009 (B3QNB4)
